# Ascorbate and aldarate metabolism - Brachyspira murdochii
KEGG pathway brm00053
Organism: Brachyspira murdochii (Prokaryotes > Bacteria > Spirochaetota > Brachyspira)
Genes are placed on KEGG's reference pathway by orthology. The organism may not use every step.
Class: Metabolism > Carbohydrate metabolism

Reactions:
  UDP-glucose => UDP-glucuronate. UDP-glucose + H2O + 2 NAD+ <=> UDP-glucuronate + 2 NADH + 2 H+ (R00286, EC 1.1.1.22). Catalysed by UDPglucose 6-dehydrogenase: Bmur_0119.
  beta-D-Glucuronoside => D-Glucuronate. H2O + beta-D-Glucuronoside <=> D-Glucuronate + Alcohol (R01478, EC 3.2.1.31). Catalysed by beta-glucuronidase: Bmur_2041.
  Ascorbate => L-Ascorbate 6-phosphate. Protein N(pi)-phospho-L-histidine + Ascorbate <=> Protein histidine + L-Ascorbate 6-phosphate (R07671, EC 2.7.1.194). Catalysed by ascorbate PTS system EIIA or EIIAB component: Bmur_1810; ascorbate PTS system EIIB component: Bmur_2751.
  D-Glucuronolactone <=> D-Glucarate. D-Glucuronolactone + NAD+ + 2 H2O <=> D-Glucarate + NADH + H+ (R02957, EC 1.2.1.3). Catalysed by aldehyde dehydrogenase (NAD+): Bmur_2688.
  2,5-Dioxopentanoate <=> 2-Oxoglutarate. 2,5-Dioxopentanoate + NADP+ + H2O <=> 2-Oxoglutarate + NADPH + H+ (R00264, EC 1.2.1.3). Catalysed by aldehyde dehydrogenase (NAD+): Bmur_2688.
